MapMan bin: Cell wall organisation > cutin and suberin > cuticular lipid formation > alkane-forming pathway > CER1-CER3 alkane-forming complex > aldehyde decarbonylase component CER1
Species: Solanum lycopersicum
Database: MapMan bin assignment (PLAZA 5.0)
Identifier: 21.9.1.7.1.1
Parent bin: Cell wall organisation > cutin and suberin > cuticular lipid formation > alkane-forming pathway > CER1-CER3 alkane-forming complex

Genes assigned to this bin (4):
- LOC101267647 (very-long-chain aldehyde decarbonylase CER1-like)
- LOC101268663 (very-long-chain aldehyde decarbonylase CER1)
- LOC101267934 (very-long-chain aldehyde decarbonylase CER1-like)
- LOC101252060 (very-long-chain aldehyde decarbonylase CER1-like)
